Organism: Trichoderma simmonsii. Proteins placed by automatic annotation (unreviewed entries).

Sub-pathway: L-alpha-aminoadipate from 2-oxoglutarate
Step 1 of 5: homocitrate synthase (EC 2.3.3.14). Genes: H0G86_008087 (A0A8G0LJB6), H0G86_007022 (A0A8G0PGP6), H0G86_012857 (A0A8G0PNR5)
  acetyl-CoA + 2-oxoglutarate + H2O = (2R)-homocitrate + CoA + H(+) [RHEA:12929]
Step 3 of 5: homoaconitate hydratase (EC 4.2.1.36). Genes: H0G86_010071 (A0A8G0LIS9), H0G86_011252 (A0A8G0LLR1)
  (2R,3S)-homoisocitrate = cis-homoaconitate + H2O [RHEA:15485]

Sub-pathway: L-lysine from L-alpha-aminoadipate (fungal route)
Step 1 of 3: L-aminoadipate-semialdehyde dehydrogenase (EC 1.2.1.31); L-2-aminoadipate reductase (EC 1.2.1.95). Genes: H0G86_006058 (A0A8G0LAS4)
  (S)-2-amino-6-oxohexanoate + NAD(+) + H2O = L-2-aminoadipate + NADH + 2 H(+) [RHEA:12308]
  (S)-2-amino-6-oxohexanoate + AMP + diphosphate + NADP(+) = L-2-aminoadipate + NADPH + ATP + H(+) [RHEA:46936]
  (S)-2-amino-6-oxohexanoate + NADP(+) + H2O = L-2-aminoadipate + NADPH + 2 H(+) [RHEA:12304]
Step 3 of 3: saccharopine dehydrogenase (NAD(+), L-lysine-forming) (EC 1.5.1.7). Genes: H0G86_008564 (A0A8G0LFS2)
  L-saccharopine + NAD(+) + H2O = L-lysine + 2-oxoglutarate + NADH + H(+) [RHEA:12440]

Pathway: L-lysine biosynthesis via AAA pathway (amino-acid biosynthesis) in Trichoderma simmonsii.
